Pathway: C5-Branched dibasic acid metabolism - Rhodovulum sulfidophilum
KEGG pathway rsu00660
Organism: Rhodovulum sulfidophilum (Prokaryotes > Bacteria > Alphaproteobacteria > Rhodovulum)
The steps and any description are KEGG's general ones. This genome's genes are matched to them by orthology.
Class: Metabolism > Carbohydrate metabolism

[Isoleucine biosynthesis, pyruvate => 2-oxobutanoate (module M00535, partly present)]
1. Pyruvate => (R)-2-Methylmalate. Reaction R07399. No gene is listed for this step.
2. (R)-2-Methylmalate <=> 2-Methylmaleate. (R)-2-Methylmalate <=> 2-Methylmaleate + H2O (R03896, EC 4.2.1.35). Catalysed by 3-isopropylmalate/(R)-2-methylmalate dehydratase large subunit: leuC (NHU_03755); 3-isopropylmalate/(R)-2-methylmalate dehydratase small subunit: leuD (NHU_03753).
3. 2-Methylmaleate <=> D-erythro-3-Methylmalate. 2-Methylmaleate + H2O <=> D-erythro-3-Methylmalate (R03898, EC 4.2.1.35). Catalysed by 3-isopropylmalate/(R)-2-methylmalate dehydratase large subunit: leuC; 3-isopropylmalate/(R)-2-methylmalate dehydratase small subunit: leuD.
4. D-erythro-3-Methylmalate <=> 2-Oxobutanoate. 2-Oxobutanoate + CO2 + NADH + H+ <=> D-erythro-3-Methylmalate + NAD+ (R00994, EC 1.1.1.85). Catalysed by 3-isopropylmalate dehydrogenase: leuB (NHU_03751).

[Further reactions]
Pyruvate => (S)-2-Acetolactate. (S)-2-Acetolactate + CO2 <=> 2 Pyruvate (R00226, EC 2.2.1.6). Catalysed by acetolactate synthase I/II/III large subunit: ilvB (NHU_02457), NHU_03860, NHU_04421; acetolactate synthase I/III small subunit: ilvH (NHU_02459).
Propanoyl-CoA + Glyoxylate <=> L-erythro-3-Methylmalyl-CoA (R00934, EC 4.1.3.24). Catalysed by malyl-CoA/(S)-citramalyl-CoA lyase: NHU_02809.
L-erythro-3-Methylmalyl-CoA <=> 2-Methylfumaryl-CoA. L-erythro-3-Methylmalyl-CoA <=> 2-Methylfumaryl-CoA + H2O (R05076, EC 4.2.1.148). Catalysed by 2-methylfumaryl-CoA hydratase: maoC (NHU_00727).
Itaconate <=> Itaconyl-CoA. ATP + Itaconate + CoA <=> ADP + Orthophosphate + Itaconyl-CoA (R02404, EC 6.2.1.5). Catalysed by succinyl-CoA synthetase alpha subunit: NHU_03234; succinyl-CoA synthetase beta subunit: NHU_03233.
Itaconyl-CoA <=> Itaconate. Succinyl-CoA + Itaconate <=> Succinate + Itaconyl-CoA (R02407, EC 2.8.3.-). Catalysed by itaconate CoA-transferase: NHU_02253.
(3S)-Citramalyl-CoA <=> Pyruvate. (3S)-Citramalyl-CoA <=> Acetyl-CoA + Pyruvate (R00237, EC 4.1.3.25). Catalysed by malyl-CoA/(S)-citramalyl-CoA lyase: NHU_02809.
(S)-2-Methylmalate <=> (3S)-Citramalyl-CoA. Succinyl-CoA + (S)-2-Methylmalate <=> Succinate + (3S)-Citramalyl-CoA (R03154, EC 2.8.3.22). Catalysed by itaconate CoA-transferase: NHU_02253.
